Coenzyme A biosynthesis in Thauera propionica

Class: Cofactor biosynthesis. Proteins placed by automatic annotation (unreviewed entries).

Sub-pathway: CoA from (R)-pantothenate
Step 1 of 5: pantothenate kinase (EC 2.7.1.33). Genes: coaX (CGK74_12790, A0A235EY91)
  (R)-pantothenate + ATP = (R)-4'-phosphopantothenate + ADP + H(+) [RHEA:16373]
Step 3 of 5: phosphopantothenoylcysteine decarboxylase (EC 4.1.1.36); phosphopantothenate--cysteine ligase (CTP) (EC 6.3.2.5). Genes: coaBC (CGK74_17630, A0A235ETW0)
  N-[(R)-4-phosphopantothenoyl]-L-cysteine + H(+) = (R)-4'-phosphopantetheine + CO2 [RHEA:16793]
  (R)-4'-phosphopantothenate + L-cysteine + CTP = N-[(R)-4-phosphopantothenoyl]-L-cysteine + CMP + diphosphate + H(+) [RHEA:19397]
Step 4 of 5: pantetheine-phosphate adenylyltransferase (EC 2.7.7.3). Genes: coaD (CGK74_12480, A0A235EWW9)
  (R)-4'-phosphopantetheine + ATP + H(+) = 3'-dephospho-CoA + diphosphate [RHEA:19801]
Step 5 of 5: dephospho-CoA kinase (EC 2.7.1.24). Genes: coaE (CGK74_12805, A0A235EX14)
  3'-dephospho-CoA + ATP = ADP + CoA + H(+) [RHEA:18245]
